Organism: Paenibacillus contaminans. Proteins placed by automatic annotation (unreviewed entries).

Sub-pathway: alpha-ribazole from 5,6-dimethylbenzimidazole
Step 1 of 2: nicotinate-nucleotide--dimethylbenzimidazole phosphoribosyltransferase (EC 2.4.2.21). Genes: cobT (DQG23_33745, A0A329LZQ4)
  5,6-dimethylbenzimidazole + nicotinate beta-D-ribonucleotide = alpha-ribazole 5'-phosphate + nicotinate + H(+) [RHEA:11196]

Pathway: alpha-ribazole biosynthesis (nucleoside biosynthesis) in Paenibacillus contaminans.
